Organism: Acidibrevibacterium fodinaquatile G45-3, genome GCF_003352165.1 (Alphaproteobacteria); 15 of 20 orthologous groups of one pathway present.

- PurF, Glutamine phosphoribosylpyrophosphate amidotransferase (COG0034; EC 2.4.2.14): DEF76_RS00155 (WP_114910587.1, 487 aa)
- PurD, Phosphoribosylamine-glycine ligase (COG0151; EC 6.3.4.13): DEF76_RS11530 (WP_114912454.1, 426 aa)
- PurN, Folate-dependent phosphoribosylglycinamide formyltransferase (COG0299; EC 2.1.2.2): DEF76_RS07975 (WP_114911880.1, 216 aa)
- PurL2, Phosphoribosylformylglycinamidine (FGAM) synthase, glutamine amidotransferase domain (COG0047; EC 6.3.5.3): DEF76_RS08295 (WP_114911934.1, 231 aa)
- PurS, Phosphoribosylformylglycinamidine (FGAM) synthase, PurS subunit (COG1828; EC 6.3.5.3): DEF76_RS08285 (WP_114911932.1, 81 aa)
- PurM, Phosphoribosylaminoimidazole (AIR) synthetase (COG0150; EC 6.3.3.1): DEF76_RS07970 (WP_114911879.1, 353 aa)
- PurK, Phosphoribosylaminoimidazole carboxylase (NCAIR synthetase) (COG0026; EC 6.3.4.18): DEF76_RS06625 (WP_114911655.1, 392 aa)
- PurE, Phosphoribosylcarboxyaminoimidazole (NCAIR) mutase (COG0041; EC 5.4.99.18): DEF76_RS06620 (WP_114913720.1, 179 aa)
- PurC, Phosphoribosylaminoimidazole-succinocarboxamide (SAICAR) synthase (COG0152; EC 6.3.2.6): DEF76_RS08280 (WP_114911931.1, 254 aa)
- PurB, Adenylosuccinate lyase (COG0015; EC 4.3.2.2): DEF76_RS06560 (WP_114911644.1, 458 aa), DEF76_RS08270 (WP_114911929.1, 450 aa)
- PurH, Phosphoribosylaminoimidazolecarboxamide formyltransferase (AICAR transformylase) (COG0138; EC 2.1.2.3): DEF76_RS00295 (WP_114910609.1, 525 aa)
- PurA, Adenylosuccinate synthase (COG0104; EC 6.3.4.4): DEF76_RS08830 (WP_114912023.1, 429 aa)
- GuaB, IMP dehydrogenase/GMP reductase (COG0516; EC 1.1.1.205): DEF76_RS12375 (WP_114912602.1, 488 aa)
- GuaA1, GMP synthase, glutamine amidotransferase domain (COG0518; EC 6.3.5.2): DEF76_RS09775 (WP_240318969.1, 527 aa)
- GuaA2, GMP synthase, PP-ATPase domain/subunit (COG0519; EC 6.3.5.2): DEF76_RS09775 (WP_240318969.1, 527 aa)
Not found in this genome: PurT (COG0027), PurU (COG0788), PurL1 (COG0046), PurP (COG1759), PurO (COG3363)

Pathway or system: Purine biosynthesis.
